Guanine degradation in Limimaricola hongkongensis DSM 17492

Class: Purine metabolism. Proteins placed by automatic annotation (unreviewed entries).

Sub-pathway: xanthine from guanine
Step 1 of 1: guanine deaminase (EC 3.5.4.3). Genes: Lokhon_02856 (A0A017HAN4)
  guanine + H2O + H(+) = xanthine + NH4(+) [RHEA:14665]
